Aromatic Acid Breakdown in Rhodospira trueperi ATCC 700224
Subsystem of EMBL GEMs Rhodospira trueperi ATCC 700224, a genome-scale metabolic model of Rhodospira trueperi ATCC 700224. It holds 3 reactions and 2 genes.
The model file names no subsystems; reactions are grouped by the subsystem or pathway that their identifiers have in BiGG, VMH, KEGG or MetaCyc, so a group may be only a fragment of its pathway.

1. HPA permease (3HOXPACt2pp)
   H+ [periplasm] + 3 Hydroxyphenylacetic acid [periplasm] -> H+ [cytosol] + 3 Hydroxyphenylacetic acid [cytosol]
   Genes: WP_092786847.1

2. HPA monooxygenase (3HPAOX), EC 1.14.14.9
   H+ + NADH + O2 + 3 Hydroxyphenylacetic acid -> H2O + NAD+ + 3-4-Dihydroxyphenylacetate  (cytosol)

3. Phenylacetic acid transport via outer membrane porin (PACt1)
   Phenylacetic acid [extracellular space] <-> Phenylacetic acid [periplasm]
   Genes: WP_092785202.1